# LOC104825860 targets

Organism: Tarenaya hassleriana
Source: PlantRegMap
Method: promoter scan with the factor's binding motif, no further support

Genes with the motif in their promoter (790):
LOC104798329 LOC104798333 LOC104798396 LOC104798447 LOC104798542 LOC104798551 LOC104798571 LOC104798597 LOC104798632 LOC104798636 LOC104798713 LOC104798762 LOC104798784 LOC104798909 LOC104798937 LOC104798950 LOC104799036 LOC104799053 LOC104799056 LOC104799112 LOC104799141 LOC104799191 LOC104799216 LOC104799217 LOC104799251
LOC104799326 LOC104799332 LOC104799341 LOC104799367 LOC104799375 LOC104799406 LOC104799467 LOC104799516 LOC104799565 LOC104799631 LOC104799705 LOC104799712 LOC104799821 LOC104799827 LOC104799833 LOC104799915 LOC104799978 LOC104800029 LOC104800048 LOC104800075 LOC104800100 LOC104800144 LOC104800159 LOC104800163 LOC104800167
LOC104800168 LOC104800190 LOC104800196 LOC104800217 LOC104800232 LOC104800235 LOC104800241 LOC104800249 LOC104800251 LOC104800324 LOC104800370 LOC104800383 LOC104800414 LOC104800447 LOC104800448 LOC104800478 LOC104800500 LOC104800504 LOC104800514 LOC104800544 LOC104800599 LOC104800674 LOC104800676 LOC104800848 LOC104800849
LOC104800875 LOC104800876 LOC104801013 LOC104801047 LOC104801070 LOC104801164 LOC104801168 LOC104801238 LOC104801239 LOC104801276 LOC104801277 LOC104801287 LOC104801378 LOC104801411 LOC104801484 LOC104801493 LOC104801535 LOC104801612 LOC104801732 LOC104801763 LOC104801764 LOC104801782 LOC104801789 LOC104801814 LOC104801845
LOC104801886 LOC104801893 LOC104801919 LOC104801933 LOC104801952 LOC104801998 LOC104802058 LOC104802059 LOC104802064 LOC104802089 LOC104802204 LOC104802257 LOC104802282 LOC104802353 LOC104802410 LOC104802452 LOC104802478 LOC104802577 LOC104802592 LOC104802602 LOC104802617 LOC104802622 LOC104802633 LOC104802660 LOC104802678
LOC104802729 LOC104802742 LOC104802751 LOC104802752 LOC104802773 LOC104802794 LOC104802859 LOC104802864 LOC104802875 LOC104802877 LOC104802883 LOC104802902 LOC104802922 LOC104802927 LOC104802996 LOC104803008 LOC104803016 LOC104803049 LOC104803110 LOC104803133 LOC104803226 LOC104803266 LOC104803336 LOC104803442 LOC104803505
LOC104803572 LOC104803573 LOC104803616 LOC104803650 LOC104803668 LOC104803718 LOC104803729 LOC104803745 LOC104803753 LOC104803769 LOC104803783 LOC104803802 LOC104803838 LOC104803844 LOC104803905 LOC104803907 LOC104803919 LOC104803943 LOC104803944 LOC104804011 LOC104804012 LOC104804026 LOC104804027 LOC104804036 LOC104804150
LOC104804157 LOC104804270 LOC104804293 LOC104804356 LOC104804394 LOC104804529 LOC104804540 LOC104804651 LOC104804705 LOC104804706 LOC104804718 LOC104804736 LOC104804885 LOC104804886 LOC104804928 LOC104805113 LOC104805144 LOC104805151 LOC104805152 LOC104805177 LOC104805288 LOC104805335 LOC104805403 LOC104805419 LOC104805421
LOC104805422 LOC104805432 LOC104805445 LOC104805515 LOC104805581 LOC104805661 LOC104805689 LOC104805695 LOC104805704 LOC104805749 LOC104805762 LOC104805764 LOC104805791 LOC104805882 LOC104805886 LOC104805891 LOC104806194 LOC104806297 LOC104806360 LOC104806541 LOC104806593 LOC104806597 LOC104806641 LOC104806676 LOC104806684
LOC104806767 LOC104806777 LOC104806778 LOC104806781 LOC104806795 LOC104806802 LOC104806827 LOC104806863 LOC104806871 LOC104806877 LOC104806944 LOC104806956 LOC104807015 LOC104807031 LOC104807058 LOC104807065 LOC104807097 LOC104807109 LOC104807154 LOC104807186 LOC104807237 LOC104807285 LOC104807322 LOC104807344 LOC104807354
LOC104807389 LOC104807398 LOC104807451 LOC104807482 LOC104807587 LOC104807623 LOC104807641 LOC104807697 LOC104807698 LOC104807711 LOC104807713 LOC104807741 LOC104807855 LOC104807880 LOC104807891 LOC104807896 LOC104807915 LOC104807954 LOC104808034 LOC104808129 LOC104808228 LOC104808277 LOC104808321 LOC104808379 LOC104808391
LOC104808399 LOC104808435 LOC104808524 LOC104808616 LOC104808630 LOC104808689 LOC104808697 LOC104808718 LOC104808758 LOC104808806 LOC104808924 LOC104808993 LOC104808994 LOC104809036 LOC104809042 LOC104809099 LOC104809110 LOC104809237 LOC104809271 LOC104809280 LOC104809283 LOC104809327 LOC104809391 LOC104809412 LOC104809435
LOC104809450 LOC104809491 LOC104809524 LOC104809594 LOC104809609 LOC104809627 LOC104809658 LOC104809699 LOC104809740 LOC104809754 LOC104809791 LOC104809896 LOC104809898 LOC104809936 LOC104810110 LOC104810155 LOC104810185 LOC104810211 LOC104810214 LOC104810225 LOC104810312 LOC104810324 LOC104810334 LOC104810470 LOC104810479
LOC104810501 LOC104810510 LOC104810527 LOC104810534 LOC104810545 LOC104810558 LOC104810612 LOC104810625 LOC104810762 LOC104810763 LOC104810796 LOC104810830 LOC104810875 LOC104810886 LOC104810998 LOC104811014 LOC104811073 LOC104811075 LOC104811116 LOC104811119 LOC104811129 LOC104811156 LOC104811159 LOC104811209 LOC104811242
LOC104811264 LOC104811266 LOC104811284 LOC104811359 LOC104811365 LOC104811468 LOC104811714 LOC104811774 LOC104811830 LOC104811848 LOC104811939 LOC104811944 LOC104811949 LOC104811982 LOC104812105 LOC104812163 LOC104812213 LOC104812226 LOC104812301 LOC104812305 LOC104812313 LOC104812339 LOC104812429 LOC104812541 LOC104812594
LOC104812597 LOC104812605 LOC104812638 LOC104812678 LOC104812686 LOC104812782 LOC104812801 LOC104812868 LOC104812909 LOC104812978 LOC104813012 LOC104813030 LOC104813048 LOC104813072 LOC104813095 LOC104813105 LOC104813137 LOC104813150 LOC104813171 LOC104813182 LOC104813199 LOC104813218 LOC104813281 LOC104813289 LOC104813355
LOC104813364 LOC104813483 LOC104813487 LOC104813503 LOC104813575 LOC104813655 LOC104813684 LOC104813730 LOC104813731 LOC104813751 LOC104813753 LOC104813760 LOC104813795 LOC104813814 LOC104813838 LOC104813905 LOC104813949 LOC104814012 LOC104814017 LOC104814171 LOC104814191 LOC104814206 LOC104814224 LOC104814299 LOC104814306
LOC104814388 LOC104814448 LOC104814453 LOC104814510 LOC104814529 LOC104814551 LOC104814575 LOC104814628 LOC104814639 LOC104814783 LOC104814786 LOC104814838 LOC104814880 LOC104815044 LOC104815045 LOC104815047 LOC104815099 LOC104815104 LOC104815116 LOC104815162 LOC104815254 LOC104815261 LOC104815288 LOC104815293 LOC104815294
LOC104815308 LOC104815316 LOC104815322 LOC104815329 LOC104815342 LOC104815343 LOC104815359 LOC104815362 LOC104815369 LOC104815436 LOC104815454 LOC104815474 LOC104815536 LOC104815591 LOC104815622 LOC104815732 LOC104815733 LOC104815941 LOC104815942 LOC104815983 LOC104816013 LOC104816033 LOC104816052 LOC104816190 LOC104816372
LOC104816378 LOC104816380 LOC104816458 LOC104816485 LOC104816494 LOC104816511 LOC104816524 LOC104816529 LOC104816532 LOC104816533 LOC104816562 LOC104816584 LOC104816585 LOC104816622 LOC104816639 LOC104816703 LOC104816771 LOC104816777 LOC104816817 LOC104816832 LOC104816839 LOC104816872 LOC104817012 LOC104817027 LOC104817029
LOC104817039 LOC104817079 LOC104817325 LOC104817338 LOC104817369 LOC104817434 LOC104817437 LOC104817488 LOC104817547 LOC104817628 LOC104817652 LOC104817683 LOC104817709 LOC104817786 LOC104817787 LOC104817835 LOC104817857 LOC104817872 LOC104817878 LOC104817926 LOC104817931 LOC104817932 LOC104817933 LOC104817934 LOC104817979
LOC104817988 LOC104817989 LOC104818158 LOC104818165 LOC104818200 LOC104818226 LOC104818354 LOC104818355 LOC104818374 LOC104818375 LOC104818382 LOC104818386 LOC104818388 LOC104818399 LOC104818419 LOC104818572 LOC104818605 LOC104818607 LOC104818609 LOC104818611 LOC104818629 LOC104818680 LOC104818769 LOC104818770 LOC104818773
LOC104818774 LOC104818954 LOC104818970 LOC104819019 LOC104819020 LOC104819031 LOC104819032 LOC104819033 LOC104819060 LOC104819180 LOC104819222 LOC104819327 LOC104819395 LOC104819413 LOC104819503 LOC104819505 LOC104819529 LOC104819539 LOC104819549 LOC104819561 LOC104819578 LOC104819619 LOC104819628 LOC104819651 LOC104819660
LOC104819740 LOC104819774 LOC104819786 LOC104819791 LOC104819796 LOC104819801 LOC104819812 LOC104819861 LOC104819864 LOC104819884 LOC104819898 LOC104819915 LOC104819993 LOC104820028 LOC104820029 LOC104820081 LOC104820221 LOC104820279 LOC104820295 LOC104820305 LOC104820310 LOC104820317 LOC104820318 LOC104820345 LOC104820410
LOC104820452 LOC104820490 LOC104820495 LOC104820523 LOC104820527 LOC104820567 LOC104820634 LOC104820661 LOC104820701 LOC104820746 LOC104820803 LOC104820804 LOC104820858 LOC104820867 LOC104820904 LOC104820942 LOC104821002 LOC104821050 LOC104821061 LOC104821071 LOC104821196 LOC104821223 LOC104821254 LOC104821328 LOC104821443
LOC104821451 LOC104821478 LOC104821479 LOC104821491 LOC104821539 LOC104821574 LOC104821628 LOC104821657 LOC104821658 LOC104821684 LOC104821828 LOC104821856 LOC104821875 LOC104821885 LOC104821939 LOC104822034 LOC104822055 LOC104822067 LOC104822069 LOC104822103 LOC104822123 LOC104822146 LOC104822187 LOC104822274 LOC104822327
LOC104822345 LOC104822405 LOC104822407 LOC104822409 LOC104822433 LOC104822654 LOC104822707 LOC104822824 LOC104822859 LOC104822907 LOC104822913 LOC104822921 LOC104822932 LOC104822943 LOC104822962 LOC104823014 LOC104823046 LOC104823089 LOC104823118 LOC104823137 LOC104823142 LOC104823143 LOC104823179 LOC104823180 LOC104823195
LOC104823244 LOC104823247 LOC104823250 LOC104823252 LOC104823338 LOC104823370 LOC104823413 LOC104823414 LOC104823514 LOC104823515 LOC104823569 LOC104823602 LOC104823655 LOC104823784 LOC104823785 LOC104823812 LOC104823813 LOC104823841 LOC104823875 LOC104823885 LOC104823887 LOC104823936 LOC104823958 LOC104823968 LOC104824028
LOC104824086 LOC104824148 LOC104824180 LOC104824290 LOC104824292 LOC104824308 LOC104824312 LOC104824354 LOC104824438 LOC104824510 LOC104824520 LOC104824617 LOC104824624 LOC104824649 LOC104824704 LOC104824716 LOC104824762 LOC104824776 LOC104824931 LOC104824949 LOC104824968 LOC104825018 LOC104825038 LOC104825057 LOC104825069
LOC104825082 LOC104825142 LOC104825165 LOC104825180 LOC104825187 LOC104825379 LOC104825405 LOC104825435 LOC104825462 LOC104825472 LOC104825487 LOC104825497 LOC104825511 LOC104825527 LOC104825576 LOC104825593 LOC104825858 LOC104825859 LOC104825902 LOC104825959 LOC104825963 LOC104826120 LOC104826121 LOC104826158 LOC104826292
LOC104826315 LOC104826367 LOC104826514 LOC104826601 LOC104826745 LOC104826755 LOC104826773 LOC104826803 LOC104826855 LOC104826901 LOC104826909 LOC104826928 LOC104827041 LOC104827044 LOC104827067 LOC104827202 LOC104827273 LOC104827274 LOC104827281 LOC104827306 LOC104827316 LOC104827339 LOC104827342 LOC104827364 LOC104827365
LOC104827367 LOC104827408 LOC104827412 LOC104827471 LOC104827496 LOC104827511 LOC104827542 LOC104827574 LOC104827642 LOC104827670 LOC104827739 TRNAC-GCA TRNAI-UAU TRNAR-UCG TRNAV-CAC

Product: protein REVEILLE 5
